DTTP biosynthesis in Photobacterium halotolerans

Class: Pyrimidine metabolism. Proteins placed by automatic annotation (unreviewed entries).

Member: thymidylate synthase (EC 2.1.1.45). Genes: thyA (KY46_02460, A0A0F5VJK5)
  dUMP + (6R)-5,10-methylene-5,6,7,8-tetrahydrofolate = 7,8-dihydrofolate + dTMP [RHEA:12104]
